Organism: Physcomitrium patens
Source: MapMan bin assignment (MapMan store resource 542)

Transcription factor (3):
pp3c10_4280v3.1, pp3c1_20960v3.1, pp3c2_16410v3.1

MapMan bin: External stimuli response > temperature > cold response > ICE-CBF cold acclimation transcriptional cascade
Identifier: 26.4.3.4
Parent bin: External stimuli response > temperature > cold response
Child terms with annotated genes: External stimuli response > temperature > cold response > ICE-CBF cold acclimation transcriptional cascade > transcription factor (ICE1/2) (3)
